AGORA2 Acutalibacter muris KB18: Glycerophospholipid metabolism
Organism: Acutalibacter muris KB18
145 reactions and 14 genes.

reaction | equation | compartment | EC | gene rule | PMID
AIHPDCOATA: 14-methyl-hexa-decanoyl-ACP[acyl-carrier-protein] transferase | 14-methyl-hexa-decanoyl-ACP + CoA <=> acyl carrier protein + fa12coa,Anteiso-C17:0 CoA Anteisoheptadecanoyl-CoA | cytosol | 2.3.1.180 | ADH66_RS00195 | -
2MBCOATA: 2-methylbutanoyl-CoA[acyl-carrier-protein] transferase | 2-methylbutanoyl-CoA(4-) + acyl carrier protein <=> 2-methylbutanoyl-ACP,2-methylbutyryl-ACP + CoA | cytosol | 2.3.1.180 | ADH66_RS00195 | -
AIPDCOATA: 12-methyl-tetra-decanoyl-ACP[acyl-carrier-protein] transferase | 12-methyl-tetra-decanoyl-ACP + CoA <=> acyl carrier protein + fa4coa,Anteiso-C15:0 CoA Anteisopentadecanoyl-CoA | cytosol | 2.3.1.180 | ADH66_RS00195 | -
IBCOATA: 2-methylpropionyl-CoA[acyl-carrier-protein] transferase | acyl carrier protein + isobutyryl-CoA(4-) <=> 2-methylpropionyl-ACP,isobutyryl-ACP + CoA | cytosol | 2.3.1.180 | ADH66_RS00195 | -
IHDCOATA: 14-methyl-pentadecanoyl-ACP[acyl-carrier-protein] transferase | 14-methyl-pentadecanoyl-ACP + CoA <=> acyl carrier protein + fa6coa,Iso-C16:0 CoA Isohexadecanoyl-CoA | cytosol | 2.3.1.180 | ADH66_RS00195 | -
IHPDCOATA: 15-methyl-hexa-decanoyl-ACP[acyl-carrier-protein] transferase | 15-methyl-hexa-decanoyl-ACP + CoA <=> acyl carrier protein + fa11coa, Iso-C17:0 CoA Isoheptadecanoyl-CoA | cytosol | 2.3.1.180 | ADH66_RS00195 | -
IPDCOATA: 13-methyl-tetra-decanoyl-ACP[acyl-carrier-protein] transferase | 13-methyl-tetra-decanoyl-ACP + CoA <=> acyl carrier protein + fa3coa,Iso-C15:0 CoA Isopentadecanoyl-CoA | cytosol | 2.3.1.180 | ADH66_RS00195 | -
ITDCOATA: 12-methyl-tridecanoyl-ACP[acyl-carrier-protein] transferase | 12-methyl-tridecanoyl-ACP + CoA <=> acyl carrier protein + fa1coa,Iso-C14:0 CoA Isotetradecanoyl-CoA | cytosol | 2.3.1.180 | ADH66_RS00195 | -
IVCOATA: 3-methylbutanoyl-CoA[acyl-carrier-protein] transferase | acyl carrier protein + Isovaleryl-CoA <=> 3-methylbutanoyl-ACP,isovaleryl-ACP + CoA | cytosol | 2.3.1.180 | ADH66_RS00195 | -
PMTCOATA: hexadecanoyl-ACP[acyl-carrier-protein] transferase | CoA + Palmitoyl-ACP (n-C16:0ACP) <=> acyl carrier protein + Palmitoyl-CoA (n-C16:0CoA) | cytosol | 2.3.1.180 | ADH66_RS00195 | -
STCOATA: stearyl-ACP[acyl-carrier-protein] transferase | CoA + Octadecanoyl-ACP (n-C18:0ACP) <=> acyl carrier protein + Stearoyl-CoA (n-C18:0CoA) | cytosol | 2.3.1.180 | ADH66_RS00195 | -
TDCOATA: tetradecanoyl-ACP[acyl-carrier-protein] transferase | CoA + Myristoyl-ACP (n-C14:0ACP) <=> acyl carrier protein + Tetradecanoyl-CoA (n-C14:0CoA) | cytosol | 2.3.1.180 | ADH66_RS00195 | -
ACOAAGPAT140: myristoyl-1-acylglycerol-3-phosphate O-acyltransferase | 1-tetradecanoyl-sn-glycerol 3-phosphate + Tetradecanoyl-CoA (n-C14:0CoA) => CoA + 1,2-ditetradecanoyl-sn-glycerol 3-phosphate | cytosol | 2.3.1.51 | ADH66_RS00510 | -
DASYN140: CDP-diacylglycerol synthetase (n-C14:0) | CTP + H+ + 1,2-ditetradecanoyl-sn-glycerol 3-phosphate => CDP-1,2-ditetradecanoylglycerol + Diphosphate | cytosol | 2.7.7.41 | ADH66_RS11645 | -
PGSA140: Phosphatidylglycerol synthase (n-C14:0) | CDP-1,2-ditetradecanoylglycerol + Glycerol 3-phosphate => CMP + H+ + Phosphatidylglycerophosphate (ditetradecanoyl, n-C14:0) | cytosol | 2.7.8.5 | ADH66_RS00265 or ADH66_RS17585 | -
ACOAAGPAT180: stearoyl-1-acylglycerol-3-phosphate O-acyltransferase | 1-octadecanoyl-sn-glycerol 3-phosphate + Stearoyl-CoA (n-C18:0CoA) => CoA + 1,2-dioctadecanoyl-sn-glycerol 3-phosphate | cytosol | 2.3.1.51 | ADH66_RS00510 | -
DASYN180: CDP-diacylglycerol synthetase (n-C18:0) | CTP + H+ + 1,2-dioctadecanoyl-sn-glycerol 3-phosphate => CDP-1,2-dioctadecanoylglycerol + Diphosphate | cytosol | 2.7.7.41 | ADH66_RS11645 | -
PGSA180: Phosphatidylglycerol synthase (n-C18:0) | CDP-1,2-dioctadecanoylglycerol + Glycerol 3-phosphate => CMP + H+ + Phosphatidylglycerophosphate (dioctadecanoyl, n-C18:0) | cytosol | 2.7.8.5 | ADH66_RS17585 or ADH66_RS00265 | -
PGPP180: phosphatidylglycerol phosphate phosphatase (n-C18:0) | H2O + Phosphatidylglycerophosphate (dioctadecanoyl, n-C18:0) => Phosphatidylglycerol (dioctadecanoyl, n-C18:0) + phosphate | cytosol | 3.1.3.27 | - | -
CLPNS180: stearoyl-cardiolipin synthase | 2 Phosphatidylglycerol (dioctadecanoyl, n-C18:0) <=> cardiolipin (tetraoctadecanoyl, n-C18:0) + Glycerol | cytosol | 2.7.8.- | - | -
CLPNSAI17: anteisoheptadecanoyl-cardiolipin synthase | 2 Phosphatidylglycerol (14-methyl-hexadecanoyl, anteiso-C17) <=> cardiolipin (14-methyl-hexadecanoyl, anteiso-C17) + Glycerol | cytosol | 2.7.8.- | - | -
CLPNSI17: isoheptadecanoyl-cardiolipin synthase | 2 Phosphatidylglycerol (15-methyl-hexadecanoyl, iso-C17) <=> cardiolipin (15-methyl-hexadecanoyl, iso-C17) + Glycerol | cytosol | 2.7.8.- | - | -
GLYK: Glycerol Kinase | ATP + Glycerol => ADP + Glycerol 3-phosphate + H+ | cytosol | 2.7.1.30 | ADH66_RS13205 or ADH66_RS03015 | -
G3PAT120: glycerol-3-phosphate acyltransferase (C12:0) | Dodecanoyl-ACP (n-C12:0ACP) + Glycerol 3-phosphate => 1-acyl-sn-glycerol 3-phosphate(2-) + acyl carrier protein | cytosol | 2.3.1.15 | ADH66_RS14875 and ADH66_RS04250 | -
AGPAT120: 1-tetradecanoyl-sn-glycerol 3-phosphate O-acyltransferase (n-C12:0) | 1-acyl-sn-glycerol 3-phosphate(2-) + Dodecanoyl-ACP (n-C12:0ACP) => acyl carrier protein + 1,2-didodecanoyl-sn-glycerol 3-phosphate | cytosol | 2.3.1.51 | ADH66_RS00510 | -
DASYN120: CDP-diacylglycerol synthetase (n-C12:0) | CTP + H+ + 1,2-didodecanoyl-sn-glycerol 3-phosphate => CDP-1,2-didodecanoylglycerol + Diphosphate | cytosol | 2.7.7.41 | ADH66_RS11645 | -
PGSA120: Phosphatidylglycerol synthase (n-C12:0) | CDP-1,2-didodecanoylglycerol + Glycerol 3-phosphate => CMP + H+ + Phosphatidylglycerophosphate (didodecanoyl, n-C12:0) | cytosol | 2.7.8.5 | ADH66_RS17585 or ADH66_RS00265 | -
LPLIPAL1A120: Lysophospholipase L1 (2-acylglycerophosphotidate, n-C12:0) | 1-acyl-sn-glycerol 3-phosphate(2-) + H2O => laurate + Glycerol 3-phosphate + H+ | cytosol | 3.1.1.5 | ADH66_RS00530 | -
G3PAT140: glycerol-3-phosphate acyltransferase (C14:0) | Glycerol 3-phosphate + Myristoyl-ACP (n-C14:0ACP) => 1-tetradecanoyl-sn-glycerol 3-phosphate + acyl carrier protein | cytosol | 2.3.1.15 | ADH66_RS04250 and ADH66_RS14875 | -
AGPAT140: 1-tetradecanoyl-sn-glycerol 3-phosphate O-acyltransferase (n-C14:0) | 1-tetradecanoyl-sn-glycerol 3-phosphate + Myristoyl-ACP (n-C14:0ACP) => acyl carrier protein + 1,2-ditetradecanoyl-sn-glycerol 3-phosphate | cytosol | 2.3.1.51 | ADH66_RS00510 | -
LPLIPAL1A140: Lysophospholipase L1 (2-acylglycerophosphotidate, n-C14:0) | 1-tetradecanoyl-sn-glycerol 3-phosphate + H2O => Glycerol 3-phosphate + H+ + tetradecanoate (n-C14:0) | cytosol | 3.1.1.5 | ADH66_RS00530 | -
G3PAT141: glycerol-3-phosphate acyltransferase (C14:1) | Glycerol 3-phosphate + cis-tetradec-7-enoyl-[acyl-carrier protein] (n-C14:1) => 1-tetradec-7-enoyl-sn-glycerol 3-phosphate + acyl carrier protein | cytosol | 2.3.1.15 | ADH66_RS04250 and ADH66_RS14875 | -
AGPAT141: 1-tetradec-7-enoyl-sn-glycerol 3-phosphate O-acyltransferase (n-C14:1) | 1-tetradec-7-enoyl-sn-glycerol 3-phosphate + cis-tetradec-7-enoyl-[acyl-carrier protein] (n-C14:1) => acyl carrier protein + 1,2-ditetradec-7-enoyl-sn-glycerol 3-phosphate | cytosol | 2.3.1.51 | ADH66_RS00510 | -
DASYN141: CDP-diacylglycerol synthetase (n-C14:1) | CTP + H+ + 1,2-ditetradec-7-enoyl-sn-glycerol 3-phosphate => CDP-1,2-ditetradec-7-enoylglycerol + Diphosphate | cytosol | 2.7.7.41 | ADH66_RS11645 | -
PGSA141: Phosphatidylglycerol synthase (n-C14:1) | CDP-1,2-ditetradec-7-enoylglycerol + Glycerol 3-phosphate => CMP + H+ + Phosphatidylglycerophosphate (ditetradec-7-enoyl, n-C14:1) | cytosol | 2.7.8.5 | ADH66_RS17585 or ADH66_RS00265 | -
LPLIPAL1A141: Lysophospholipase L1 (2-acylglycerophosphotidate, n-C14:1) | 1-tetradec-7-enoyl-sn-glycerol 3-phosphate + H2O => Glycerol 3-phosphate + H+ + tetradecenoate (n-C14:1) | cytosol | 3.1.1.5 | ADH66_RS00530 | -
G3PAT160: glycerol-3-phosphate acyltransferase (C16:0) | Glycerol 3-phosphate + Palmitoyl-ACP (n-C16:0ACP) => 1-hexadecanoyl-sn-glycerol 3-phosphate + acyl carrier protein | cytosol | 2.3.1.15 | ADH66_RS14875 and ADH66_RS04250 | -
ACOAAGPAT160: palmitoyl-1-acylglycerol-3-phosphate O-acyltransferase | 1-hexadecanoyl-sn-glycerol 3-phosphate + Palmitoyl-CoA (n-C16:0CoA) => CoA + 1,2-dihexadecanoyl-sn-glycerol 3-phosphate | cytosol | 2.3.1.51 | ADH66_RS00510 | -
DASYN160: CDP-diacylglycerol synthetase (n-C16:0) | CTP + H+ + 1,2-dihexadecanoyl-sn-glycerol 3-phosphate => CDP-1,2-dihexadecanoylglycerol + Diphosphate | cytosol | 2.7.7.41 | ADH66_RS11645 | -
PGSA160: Phosphatidylglycerol synthase (n-C16:0) | CDP-1,2-dihexadecanoylglycerol + Glycerol 3-phosphate => CMP + H+ + Phosphatidylglycerophosphate (dihexadecanoyl, n-C16:0) | cytosol | 2.7.8.5 | ADH66_RS17585 or ADH66_RS00265 | -
AGPAT160: 1-hexadecanoyl-sn-glycerol 3-phosphate O-acyltransferase (n-C16:0) | 1-hexadecanoyl-sn-glycerol 3-phosphate + Palmitoyl-ACP (n-C16:0ACP) => acyl carrier protein + 1,2-dihexadecanoyl-sn-glycerol 3-phosphate | cytosol | 2.3.1.51 | ADH66_RS00510 | -
LPLIPAL1A160: Lysophospholipase L1 (2-acylglycerophosphotidate, n-C16:0) | 1-hexadecanoyl-sn-glycerol 3-phosphate + H2O => Glycerol 3-phosphate + H+ + Hexadecanoate (n-C16:0) | cytosol | 3.1.1.5 | ADH66_RS00530 | -
G3PAT161: glycerol-3-phosphate acyltransferase (C16:1) | Glycerol 3-phosphate + cis-hexadec-9-enoyl-[acyl-carrier protein] (n-C16:1) => 1-hexadec-9-enoyl-sn-glycerol 3-phosphate + acyl carrier protein | cytosol | 2.3.1.15 | ADH66_RS14875 and ADH66_RS04250 | -
AGPAT161: 1-hexadec-7-enoyl-sn-glycerol 3-phosphate O-acyltransferase (n-C16:1) | 1-hexadec-9-enoyl-sn-glycerol 3-phosphate + cis-hexadec-9-enoyl-[acyl-carrier protein] (n-C16:1) => acyl carrier protein + 1,2-dihexadec-9-enoyl-sn-glycerol 3-phosphate | cytosol | 2.3.1.51 | ADH66_RS00510 | -
DASYN161: CDP-diacylglycerol synthetase (n-C16:1) | CTP + H+ + 1,2-dihexadec-9-enoyl-sn-glycerol 3-phosphate => CDP-1,2-dihexadec-9-enoylglycerol + Diphosphate | cytosol | 2.7.7.41 | ADH66_RS11645 | -
PGSA161: Phosphatidylglycerol synthase (n-C16:1) | CDP-1,2-dihexadec-9-enoylglycerol + Glycerol 3-phosphate => CMP + H+ + Phosphatidylglycerophosphate (dihexadec-9-enoyl, n-C16:1) | cytosol | 2.7.8.5 | ADH66_RS17585 or ADH66_RS00265 | -
LPLIPAL1A161: Lysophospholipase L1 (2-acylglycerophosphotidate, n-C16:1) | 1-hexadec-9-enoyl-sn-glycerol 3-phosphate + H2O => Glycerol 3-phosphate + H+ + Hexadecenoate (n-C16:1) | cytosol | 3.1.1.5 | ADH66_RS00530 | -
G3PAT180: glycerol-3-phosphate acyltransferase (C18:0) | Glycerol 3-phosphate + Octadecanoyl-ACP (n-C18:0ACP) => 1-octadecanoyl-sn-glycerol 3-phosphate + acyl carrier protein | cytosol | 2.3.1.15 | ADH66_RS14875 and ADH66_RS04250 | -
AGPAT180: 1-octadecanoyl-sn-glycerol 3-phosphate O-acyltransferase (n-C18:0) | 1-octadecanoyl-sn-glycerol 3-phosphate + Octadecanoyl-ACP (n-C18:0ACP) => acyl carrier protein + 1,2-dioctadecanoyl-sn-glycerol 3-phosphate | cytosol | 2.3.1.51 | ADH66_RS00510 | -
LPLIPAL1A180: Lysophospholipase L1 (2-acylglycerophosphotidate, n-C18:0) | 1-octadecanoyl-sn-glycerol 3-phosphate + H2O => Glycerol 3-phosphate + H+ + octadecanoate (n-C18:0) | cytosol | 3.1.1.5 | ADH66_RS00530 | -
G3PAT181: glycerol-3-phosphate acyltransferase (C18:1) | Glycerol 3-phosphate + cis-octadec-11-enoyl-[acyl-carrier protein] (n-C18:1) => 1-octadec-11-enoyl-sn-glycerol 3-phosphate + acyl carrier protein | cytosol | 2.3.1.15 | ADH66_RS04250 and ADH66_RS14875 | -
AGPAT181: 1-octadec-7-enoyl-sn-glycerol 3-phosphate O-acyltransferase (n-C18:1) | 1-octadec-11-enoyl-sn-glycerol 3-phosphate + cis-octadec-11-enoyl-[acyl-carrier protein] (n-C18:1) => acyl carrier protein + 1,2-dioctadec-11-enoyl-sn-glycerol 3-phosphate | cytosol | 2.3.1.51 | ADH66_RS00510 | -
DASYN181: CDP-diacylglycerol synthetase (n-C18:1) | CTP + H+ + 1,2-dioctadec-11-enoyl-sn-glycerol 3-phosphate => CDP-1,2-dioctadec-11-enoylglycerol + Diphosphate | cytosol | 2.7.7.41 | ADH66_RS11645 | -
PGSA181: Phosphatidylglycerol synthase (n-C18:1) | CDP-1,2-dioctadec-11-enoylglycerol + Glycerol 3-phosphate => CMP + H+ + Phosphatidylglycerophosphate (dioctadec-11-enoyl, n-C18:1) | cytosol | 2.7.8.5 | ADH66_RS17585 or ADH66_RS00265 | -
LPLIPAL1A181: Lysophospholipase L1 (2-acylglycerophosphotidate, n-C18:1) | 1-octadec-11-enoyl-sn-glycerol 3-phosphate + H2O => Glycerol 3-phosphate + H+ + octadecenoate (n-C18:1) | cytosol | 3.1.1.5 | ADH66_RS00530 | -
G3PATAI15: anteisopentadecanoyl-glycerol-3-phosphate O-acyltransferase | fa4coa,Anteiso-C15:0 CoA Anteisopentadecanoyl-CoA + Glycerol 3-phosphate + H+ => 1-anteisopentadecanoyl-sn-glycerol 3-phosphate (12-methyl-tetradecanoyl, anteiso-C15) + CoA | cytosol | 2.3.1.15 | ADH66_RS14875 and ADH66_RS04250 | -
ACOAAGPATAI15: anteisopentadecanoyl-1-acylglycerol-3-phosphate O-acyltransferase | 1-anteisopentadecanoyl-sn-glycerol 3-phosphate (12-methyl-tetradecanoyl, anteiso-C15) + fa4coa,Anteiso-C15:0 CoA Anteisopentadecanoyl-CoA => CoA + H+ + 1,2-dianteisopentadecanoyl-sn-glycerol 3-phosphate (12-methyl-tetradecanoyl, anteiso-C15) | cytosol | 2.3.1.51 | ADH66_RS00510 | -
DASYNAI15: anteisopentadecanoyl-phosphatidate cytidylyltransferase | CTP + H+ + 1,2-dianteisopentadecanoyl-sn-glycerol 3-phosphate (12-methyl-tetradecanoyl, anteiso-C15) => CDP-1,2-dianteisopentadecanoylglycerol (12-methyl-tetradecanoyl, anteiso-C15) + Diphosphate | cytosol | 2.7.7.41 | ADH66_RS11645 | -
PGSAAI15: anteisopentadecanoyl-CDPdiacylglycerolsn-glycerol-3-phosphate 3-phosphatidyltransferase | CDP-1,2-dianteisopentadecanoylglycerol (12-methyl-tetradecanoyl, anteiso-C15) + Glycerol 3-phosphate => CMP + H+ + Phosphatidylglycerophosphate (12-methyl-tetradecanoyl, anteiso-C15) | cytosol | 2.7.8.5 | ADH66_RS00265 or ADH66_RS17585 | -
G3PATAI17: anteisoheptadecanoyl-glycerol-3-phosphate O-acyltransferase | fa12coa,Anteiso-C17:0 CoA Anteisoheptadecanoyl-CoA + Glycerol 3-phosphate => 1-anteisoheptadecanoyl-sn-glycerol 3-phosphate (14-methyl-hexadecanoyl, anteiso-C17) + CoA | cytosol | 2.3.1.15 | ADH66_RS14875 and ADH66_RS04250 | -
ACOAAGPATAI17: anteisoheptadecanoyl-1-acylglycerol-3-phosphate O-acyltransferase | 1-anteisoheptadecanoyl-sn-glycerol 3-phosphate (14-methyl-hexadecanoyl, anteiso-C17) + fa12coa,Anteiso-C17:0 CoA Anteisoheptadecanoyl-CoA => CoA + 1,2-dianteisoheptadecanoyl-sn-glycerol 3-phosphate (14-methyl-hexadecanoyl, anteiso-C17) | cytosol | 2.3.1.51 | ADH66_RS00510 | -
DASYNAI17: anteisoheptadecanoyl-phosphatidate cytidylyltransferase | CTP + H+ + 1,2-dianteisoheptadecanoyl-sn-glycerol 3-phosphate (14-methyl-hexadecanoyl, anteiso-C17) => CDP-1,2-dianteisoheptadecanoylglycerol (14-methyl-hexadecanoyl, anteiso-C17) + Diphosphate | cytosol | 2.7.7.41 | ADH66_RS11645 | -
PGSAAI17: anteisoheptadecanoyl-CDPdiacylglycerolsn-glycerol-3-phosphate 3-phosphatidyltransferase | CDP-1,2-dianteisoheptadecanoylglycerol (14-methyl-hexadecanoyl, anteiso-C17) + Glycerol 3-phosphate => CMP + H+ + Phosphatidylglycerophosphate (14-methyl-hexadecanoyl, anteiso-C17) | cytosol | 2.7.8.5 | ADH66_RS00265 or ADH66_RS17585 | -
PGPPAI17: anteisoheptadecanoyl-Phosphatidylglycerophosphate phosphohydrolase | H2O + Phosphatidylglycerophosphate (14-methyl-hexadecanoyl, anteiso-C17) => Phosphatidylglycerol (14-methyl-hexadecanoyl, anteiso-C17) + phosphate | cytosol | 3.1.3.27 | - | -
PSSAAI17: anteisoheptadecanoyl-CDPdiacylglycerol-serine O-phosphatidyltransferase | CDP-1,2-dianteisoheptadecanoylglycerol (14-methyl-hexadecanoyl, anteiso-C17) + L-serine => CMP + H+ + Phosphatidylserine (14-methyl-hexadecanoyl, anteiso-C17) | cytosol | 2.7.8.8 | - | -
PSDAI17: anteisoheptadecanoyl-phosphatidylserine decarboxylase | H+ + Phosphatidylserine (14-methyl-hexadecanoyl, anteiso-C17) => CO2 + Phosphatidylethanolamine (14-methyl-hexadecanoyl, anteiso-C17) | cytosol | 4.1.1.65 | - | -
PAAI17P: anteisoheptadecanoyl-phosphatidic acid phosphatase | H2O + 1,2-dianteisoheptadecanoyl-sn-glycerol 3-phosphate (14-methyl-hexadecanoyl, anteiso-C17) => 1,2-Dianteisoheptadecanoyl-sn-glycerol + phosphate | cytosol | 3.1.3.4 | - | -
AIHDUDPMG: anteisoheptadecanoyl-UDP-glucosyltransferase (monoglucosyl) | 1,2-Dianteisoheptadecanoyl-sn-glycerol + UDPglucose <=> H+ + Monoglucosyl-1,2 dianteisoheptadecanoylglycerol + UDP | cytosol | - | - | -
AIHDUPDG: anteisoheptadecanoyl-UDP-glucosyltransferase (diglucosyl) | Monoglucosyl-1,2 dianteisoheptadecanoylglycerol + UDPglucose <=> Diglucosyl-1,2 dianteisoheptadecanoylglycerol + H+ + UDP | cytosol | - | - | -
IAHDGK: anteisoheptadecanoyl-Diacylglycerol kinase | 1,2-Dianteisoheptadecanoyl-sn-glycerol + ATP => ADP + H+ + 1,2-dianteisoheptadecanoyl-sn-glycerol 3-phosphate (14-methyl-hexadecanoyl, anteiso-C17) | cytosol | 2.7.1.107 | ADH66_RS16290 | -
G3PATI14: isotetradecanoyl-glycerol-3-phosphate O-acyltransferase | Glycerol 3-phosphate + H+ + fa1coa,Iso-C14:0 CoA Isotetradecanoyl-CoA => 1-isotetradecanoyl-sn-glycerol 3-phosphate (12-methyl-tridecanoyl, iso-C14) + CoA | cytosol | 2.3.1.15 | ADH66_RS04250 and ADH66_RS14875 | -
ACOAAGPATI14: isotetradecanoyl-1-acylglycerol-3-phosphate O-acyltransferase | 1-isotetradecanoyl-sn-glycerol 3-phosphate (12-methyl-tridecanoyl, iso-C14) + fa1coa,Iso-C14:0 CoA Isotetradecanoyl-CoA => CoA + H+ + 1,2-diisotetradecanoyl-sn-glycerol 3-phosphate (12-methyl-tridecanoyl, iso-C14) | cytosol | 2.3.1.51 | ADH66_RS00510 | -
DASYNI14: isotetradecanoyl-phosphatidate cytidylyltransferase | CTP + H+ + 1,2-diisotetradecanoyl-sn-glycerol 3-phosphate (12-methyl-tridecanoyl, iso-C14) => CDP-1,2-diisotetradecanoylglycerol (12-methyl-tridecanoyl, iso-C14) + Diphosphate | cytosol | 2.7.7.41 | ADH66_RS11645 | -
PGSAI14: isotetradecanoyl-CDPdiacylglycerolsn-glycerol-3-phosphate 3-phosphatidyltransferase | CDP-1,2-diisotetradecanoylglycerol (12-methyl-tridecanoyl, iso-C14) + Glycerol 3-phosphate => CMP + H+ + Phosphatidylglycerophosphate (12-methyltridecanoyl, iso-C14) | cytosol | 2.7.8.5 | ADH66_RS17585 or ADH66_RS00265 | -
G3PATI15: isopentadecanoyl-glycerol-3-phosphate O-acyltransferase | Glycerol 3-phosphate + H+ + fa3coa,Iso-C15:0 CoA Isopentadecanoyl-CoA => 1-isopentadecanoyl-sn-glycerol 3-phosphate (13-methyl-tetradecanoyl, iso-C15) + CoA | cytosol | 2.3.1.15 | ADH66_RS04250 and ADH66_RS14875 | -
ACOAAGPATI15: isopentadecanoyl-1-acylglycerol-3-phosphate O-acyltransferase | 1-isopentadecanoyl-sn-glycerol 3-phosphate (13-methyl-tetradecanoyl, iso-C15) + fa3coa,Iso-C15:0 CoA Isopentadecanoyl-CoA => CoA + H+ + 1,2-diisopentadecanoyl-sn-glycerol 3-phosphate (13-methyl-tetradecanoyl, iso-C15) | cytosol | 2.3.1.51 | ADH66_RS00510 | -
DASYNI15: isopentadecanoyl-phosphatidate cytidylyltransferase | CTP + H+ + 1,2-diisopentadecanoyl-sn-glycerol 3-phosphate (13-methyl-tetradecanoyl, iso-C15) => CDP-1,2-diisopentadecanoylglycerol (13-methyl-tetradecanoyl, iso-C15) + Diphosphate | cytosol | 2.7.7.41 | ADH66_RS11645 | -
PGSAI15: isopentadecanoyl-CDPdiacylglycerolsn-glycerol-3-phosphate 3-phosphatidyltransferase | CDP-1,2-diisopentadecanoylglycerol (13-methyl-tetradecanoyl, iso-C15) + Glycerol 3-phosphate => CMP + H+ + Phosphatidylglycerophosphate (13-methyltetradecanoyl, iso-C15) | cytosol | 2.7.8.5 | ADH66_RS00265 or ADH66_RS17585 | -
G3PATI16: isohexadecanoyl-glycerol-3-phosphate O-acyltransferase | Glycerol 3-phosphate + H+ + fa6coa,Iso-C16:0 CoA Isohexadecanoyl-CoA => 1-isohexadecanoyl-sn-glycerol 3-phosphate (14-methyl-pentadecanoyl, iso-C16) + CoA | cytosol | 2.3.1.15 | ADH66_RS14875 and ADH66_RS04250 | -
ACOAAGPATI16: isohexadecanoyl-1-acylglycerol-3-phosphate O-acyltransferase | 1-isohexadecanoyl-sn-glycerol 3-phosphate (14-methyl-pentadecanoyl, iso-C16) + fa6coa,Iso-C16:0 CoA Isohexadecanoyl-CoA => CoA + H+ + 1,2-diisohexadecanoyl-sn-glycerol 3-phosphate (14-methyl-pentadecanoyl, iso-C16) | cytosol | 2.3.1.51 | ADH66_RS00510 | -
DASYNI16: isohexadecanoyl-phosphatidate cytidylyltransferase | CTP + H+ + 1,2-diisohexadecanoyl-sn-glycerol 3-phosphate (14-methyl-pentadecanoyl, iso-C16) => CDP-1,2-diisohexadecanoylglycerol (14-methyl-pentadecanoyl, iso-C16) + Diphosphate | cytosol | 2.7.7.41 | ADH66_RS11645 | -
PGSAI16: isohexadecanoyl-CDPdiacylglycerolsn-glycerol-3-phosphate 3-phosphatidyltransferase | CDP-1,2-diisohexadecanoylglycerol (14-methyl-pentadecanoyl, iso-C16) + Glycerol 3-phosphate => CMP + H+ + Phosphatidylglycerophosphate (14-methylpentadecanoyl, iso-C16) | cytosol | 2.7.8.5 | ADH66_RS17585 or ADH66_RS00265 | -
G3PATI17: isoheptadecanoyl-glycerol-3-phosphate O-acyltransferase | Glycerol 3-phosphate + fa11coa, Iso-C17:0 CoA Isoheptadecanoyl-CoA => 1-isoheptadecanoyl-sn-glycerol 3-phosphate (15-methyl-hexadecanoyl, iso-C17) + CoA | cytosol | 2.3.1.15 | ADH66_RS04250 and ADH66_RS14875 | -
ACOAAGPATI17: isoheptadecanoyl-1-acylglycerol-3-phosphate O-acyltransferase | 1-isoheptadecanoyl-sn-glycerol 3-phosphate (15-methyl-hexadecanoyl, iso-C17) + fa11coa, Iso-C17:0 CoA Isoheptadecanoyl-CoA => CoA + 1,2-diisoheptadecanoyl-sn-glycerol 3-phosphate (15-methyl-hexadecanoyl, iso-C17) | cytosol | 2.3.1.51 | ADH66_RS00510 | -
DASYNI17: isoheptadecanoyl-phosphatidate cytidylyltransferase | CTP + H+ + 1,2-diisoheptadecanoyl-sn-glycerol 3-phosphate (15-methyl-hexadecanoyl, iso-C17) => CDP-1,2-diisoheptadecanoylglycerol (15-methyl-hexadecanoyl, iso-C17) + Diphosphate | cytosol | 2.7.7.41 | ADH66_RS11645 | -
PGSAI17: isoheptadecanoyl-CDPdiacylglycerolsn-glycerol-3-phosphate 3-phosphatidyltransferase | CDP-1,2-diisoheptadecanoylglycerol (15-methyl-hexadecanoyl, iso-C17) + Glycerol 3-phosphate => CMP + H+ + Phosphatidylglycerophosphate (15-methyl-hexadecanoyl, iso-C17) | cytosol | 2.7.8.5 | ADH66_RS00265 or ADH66_RS17585 | -
PGPPI17: isoheptadecanoyl-Phosphatidylglycerophosphate phosphohydrolase | H2O + Phosphatidylglycerophosphate (15-methyl-hexadecanoyl, iso-C17) => Phosphatidylglycerol (15-methyl-hexadecanoyl, iso-C17) + phosphate | cytosol | 3.1.3.27 | - | -
PSSAI17: isoheptadecanoyl-CDPdiacylglycerol-serine O-phosphatidyltransferase | CDP-1,2-diisoheptadecanoylglycerol (15-methyl-hexadecanoyl, iso-C17) + L-serine => CMP + H+ + Phosphatidylserine (15-methyl-hexadecanoyl, iso-C17) | cytosol | 2.7.8.8 | - | -
PSDI17: isoheptadecanoyl-phosphatidylserine decarboxylase | H+ + Phosphatidylserine (15-methyl-hexadecanoyl, iso-C17) => CO2 + Phosphatidylethanolamine (15-methyl-hexadecanoyl, iso-C17) | cytosol | 4.1.1.65 | - | -
PAI17P: isoheptadecanoyl-phosphatidic acid phosphatase | H2O + 1,2-diisoheptadecanoyl-sn-glycerol 3-phosphate (15-methyl-hexadecanoyl, iso-C17) => 1,2-Diisoheptadecanoyl-sn-glycerol + phosphate | cytosol | 3.1.3.4 | - | -
IHDGK: isoheptadecanoyl-Diacylglycerol kinase | 1,2-Diisoheptadecanoyl-sn-glycerol + ATP => ADP + H+ + 1,2-diisoheptadecanoyl-sn-glycerol 3-phosphate (15-methyl-hexadecanoyl, iso-C17) | cytosol | 2.7.1.107 | ADH66_RS16290 | -
G3PCT: glycerol-3-phosphate cytidylyltransferase | CTP + Glycerol 3-phosphate + H+ => CDPglycerol + Diphosphate | cytosol | 2.7.7.39 | ADH66_RS14940 | -
G3PD1: Glycerol-3-Phosphate Dehydrogenase (NAD) | Glycerol 3-phosphate + NAD+ <=> Dihydroxyacetone phosphate + H+ + NADH | cytosol | 1.1.1.94 | ADH66_RS16610 | -
G3PD2: glycerol-3-phosphate dehydrogenase (NADP) | Glycerol 3-phosphate + NADP+ => Dihydroxyacetone phosphate + H+ + NADPH | cytosol | 1.1.1.94 | ADH66_RS16610 | -
PSSA180: Phosphatidylserine syntase (n-C18:0) | CDP-1,2-dioctadecanoylglycerol + L-serine => CMP + H+ + phosphatidylserine (dioctadecanoyl, n-C18:0) | cytosol | 2.7.8.8 | - | -
PSD180: Phosphatidylserine decarboxylase (n-C18:0) | H+ + phosphatidylserine (dioctadecanoyl, n-C18:0) => CO2 + phosphatidylethanolamine (dioctadecanoyl, n-C18:0) | cytosol | 4.1.1.65 | - | -
DAGK120: diacylglycerol kinase (n-C12:0) | 1,2-Diacyl-sn-glycerol (didodecanoyl, n-C12:0) + ATP => ADP + H+ + 1,2-didodecanoyl-sn-glycerol 3-phosphate | cytosol | 2.7.1.107 | ADH66_RS16290 | -
DAGK140: diacylglycerol kinase (n-C14:0) | 1,2-Diacyl-sn-glycerol (ditetradecanoyl, n-C14:0) + ATP => ADP + H+ + 1,2-ditetradecanoyl-sn-glycerol 3-phosphate | cytosol | 2.7.1.107 | ADH66_RS16290 | -
DAGK141: diacylglycerol kinase (n-C14:1) | 1,2-Diacyl-sn-glycerol (ditetradec-7-enoyl, n-C14:1) + ATP => ADP + H+ + 1,2-ditetradec-7-enoyl-sn-glycerol 3-phosphate | cytosol | 2.7.1.107 | ADH66_RS16290 | -
DAGK160: diacylglycerol kinase (n-C16:0) | 1,2-Diacyl-sn-glycerol (dihexadecanoyl, n-C16:0) + ATP => ADP + H+ + 1,2-dihexadecanoyl-sn-glycerol 3-phosphate | cytosol | 2.7.1.107 | ADH66_RS16290 | -
DAGK161: diacylglycerol kinase (n-C16:1) | 1,2-Diacyl-sn-glycerol (dihexadec-9-enoyl, n-C16:1) + ATP => ADP + H+ + 1,2-dihexadec-9-enoyl-sn-glycerol 3-phosphate | cytosol | 2.7.1.107 | ADH66_RS16290 | -
DAGK180: diacylglycerol kinase (n-C18:0) | 1,2-Diacyl-sn-glycerol (dioctadecanoyl, n-C18:0) + ATP => ADP + H+ + 1,2-dioctadecanoyl-sn-glycerol 3-phosphate | cytosol | 2.7.1.107 | ADH66_RS16290 | -
DAGK181: diacylglycerol kinase (n-C18:1) | 1,2-Diacyl-sn-glycerol (dioctadec-11-enoyl, n-C18:1) + ATP => ADP + H+ + 1,2-dioctadec-11-enoyl-sn-glycerol 3-phosphate | cytosol | 2.7.1.107 | ADH66_RS16290 | -
GPDDA1: Glycerophosphodiester Phosphodiesterase (Glycerophosphocholine) | sn-Glycero-3-phosphocholine + H2O => Choline + Glycerol 3-phosphate + H+ | cytosol | 3.1.4.2, 3.1.4.46 | ADH66_RS04315 | -
IAPDGK: anteisopentadecanoyl-Diacylglycerol kinase | 1,2-Dianteisopentadecanoyl-sn-glycerol + ATP => ADP + H+ + 1,2-dianteisopentadecanoyl-sn-glycerol 3-phosphate (12-methyl-tetradecanoyl, anteiso-C15) | cytosol | 2.7.1.107 | ADH66_RS16290 | -
IHXDGK: isohexadecanoyl-Diacylglycerol kinase | 1,2-Diisohexadecanoyl-sn-glycerol + ATP => ADP + H+ + 1,2-diisohexadecanoyl-sn-glycerol 3-phosphate (14-methyl-pentadecanoyl, iso-C16) | cytosol | 2.7.1.107 | ADH66_RS16290 | -
IPDGK: isopentadecanoyl-Diacylglycerol kinase | 1,2-Diisopentadecanoyl-sn-glycerol + ATP => ADP + H+ + 1,2-diisopentadecanoyl-sn-glycerol 3-phosphate (13-methyl-tetradecanoyl, iso-C15) | cytosol | 2.7.1.107 | ADH66_RS16290 | -
ITDGK: isotetradecanoyl-Diacylglycerol kinase | 1,2-Diisotetradecanoyl-sn-glycerol + ATP => ADP + H+ + 1,2-diisotetradecanoyl-sn-glycerol 3-phosphate (12-methyl-tridecanoyl, iso-C14) | cytosol | 2.7.1.107 | ADH66_RS16290 | -
LPLIPAL1E120: Lysophospholipase L1 (2-acylglycerophosphoethanolamine, n-C12:0) | 1-Acyl-sn-glycero-3-phosphoethanolamine (n-C12:0) + H2O => laurate + sn-Glycero-3-phosphoethanolamine + H+ | cytosol | 3.1.1.5 | ADH66_RS00530 | -
GPDDA2: Glycerophosphodiester phosphodiesterase (Glycerophosphoethanolamine) | sn-Glycero-3-phosphoethanolamine + H2O => Ethanolamine + Glycerol 3-phosphate + H+ | cytosol | 3.1.4.46 | ADH66_RS04315 | -
LPLIPAL1E140: Lysophospholipase L1 (2-acylglycerophosphoethanolamine, n-C14:0) | 1-Acyl-sn-glycero-3-phosphoethanolamine (n-C14:0) + H2O => sn-Glycero-3-phosphoethanolamine + H+ + tetradecanoate (n-C14:0) | cytosol | 3.1.1.5 | ADH66_RS00530 | -
LPLIPAL1E141: Lysophospholipase L1 (2-acylglycerophosphoethanolamine, n-C14:1) | 1-Acyl-sn-glycero-3-phosphoethanolamine (n-C14:1) + H2O => sn-Glycero-3-phosphoethanolamine + H+ + tetradecenoate (n-C14:1) | cytosol | 3.1.1.5 | ADH66_RS00530 | -
LPLIPAL1E160: Lysophospholipase L1 (2-acylglycerophosphoethanolamine, n-C16:0) | 1-Acyl-sn-glycero-3-phosphoethanolamine (n-C16:0) + H2O => sn-Glycero-3-phosphoethanolamine + H+ + Hexadecanoate (n-C16:0) | cytosol | 3.1.1.5 | ADH66_RS00530 | -
LPLIPAL1E161: Lysophospholipase L1 (2-acylglycerophosphoethanolamine, n-C16:1) | 1-Acyl-sn-glycero-3-phosphoethanolamine (n-C16:1) + H2O => sn-Glycero-3-phosphoethanolamine + H+ + Hexadecenoate (n-C16:1) | cytosol | 3.1.1.5 | ADH66_RS00530 | -
LPLIPAL1E180: Lysophospholipase L1 (2-acylglycerophosphoethanolamine, n-C18:0) | 1-Acyl-sn-glycero-3-phosphoethanolamine (n-C18:0) + H2O => sn-Glycero-3-phosphoethanolamine + H+ + octadecanoate (n-C18:0) | cytosol | 3.1.1.5 | ADH66_RS00530 | -
LPLIPAL1E181: Lysophospholipase L1 (2-acylglycerophosphoethanolamine, n-C18:1) | 1-Acyl-sn-glycero-3-phosphoethanolamine (n-C18:1) + H2O => sn-Glycero-3-phosphoethanolamine + H+ + octadecenoate (n-C18:1) | cytosol | 3.1.1.5 | ADH66_RS00530 | -
LPLIPAL1G120: Lysophospholipase L1 (2-acylglycerophosphoglycerol, n-C12:0) | 1-Acyl-sn-glycero-3-phosphoglycerol (n-C12:0) + H2O => laurate + Glycerophosphoglycerol + H+ | cytosol | 3.1.1.5 | ADH66_RS00530 | -
GPDDA4: Glycerophosphodiester phosphodiesterase (Glycerophosphoglycerol) | Glycerophosphoglycerol + H2O => Glycerol 3-phosphate + Glycerol + H+ | cytosol | 3.1.4.46 | ADH66_RS04315 | -
LPLIPAL1G140: Lysophospholipase L1 (2-acylglycerophosphoglycerol, n-C14:0) | 1-Acyl-sn-glycero-3-phosphoglycerol (n-C14:0) + H2O => Glycerophosphoglycerol + H+ + tetradecanoate (n-C14:0) | cytosol | 3.1.1.5 | ADH66_RS00530 | -
LPLIPAL1G141: Lysophospholipase L1 (2-acylglycerophosphoglycerol, n-C14:1) | 1-Acyl-sn-glycero-3-phosphoglycerol (n-C14:1) + H2O => Glycerophosphoglycerol + H+ + tetradecenoate (n-C14:1) | cytosol | 3.1.1.5 | ADH66_RS00530 | -
LPLIPAL1G160: Lysophospholipase L1 (2-acylglycerophosphoglycerol, n-C16:0) | 1-Acyl-sn-glycero-3-phosphoglycerol (n-C16:0) + H2O => Glycerophosphoglycerol + H+ + Hexadecanoate (n-C16:0) | cytosol | 3.1.1.5 | ADH66_RS00530 | -
LPLIPAL1G161: Lysophospholipase L1 (2-acylglycerophosphoglycerol, n-C16:1) | 1-Acyl-sn-glycero-3-phosphoglycerol (n-C16:1) + H2O => Glycerophosphoglycerol + H+ + Hexadecenoate (n-C16:1) | cytosol | 3.1.1.5 | ADH66_RS00530 | -
LPLIPAL1G180: Lysophospholipase L1 (2-acylglycerophosphoglycerol, n-C18:0) | 1-Acyl-sn-glycero-3-phosphoglycerol (n-C18:0) + H2O => Glycerophosphoglycerol + H+ + octadecanoate (n-C18:0) | cytosol | 3.1.1.5 | ADH66_RS00530 | -
LPLIPAL1G181: Lysophospholipase L1 (2-acylglycerophosphoglycerol, n-C18:1) | 1-Acyl-sn-glycero-3-phosphoglycerol (n-C18:1) + H2O => Glycerophosphoglycerol + H+ + octadecenoate (n-C18:1) | cytosol | 3.1.1.5 | ADH66_RS00530 | -
LPLIPAL2A120: Lysophospholipase L2 (2-acylglycerophosphotidate, n-C12:0) | 2-dodecanoyl-sn-glycerol 3-phosphate + H2O => laurate + Glycerol 3-phosphate + 2 H+ | cytosol | 3.1.1.5 | ADH66_RS00530 | -
LPLIPAL2A140: Lysophospholipase L2 (2-acylglycerophosphotidate, n-C14:0) | 2-tetradecanoyl-sn-glycerol 3-phosphate + H2O => Glycerol 3-phosphate + 2 H+ + tetradecanoate (n-C14:0) | cytosol | 3.1.1.5 | ADH66_RS00530 | -
LPLIPAL2A141: Lysophospholipase L2 (2-acylglycerophosphotidate, n-C14:1) | 2-tetradec-7-enoyl-sn-glycerol 3-phosphate + H2O => Glycerol 3-phosphate + 2 H+ + tetradecenoate (n-C14:1) | cytosol | 3.1.1.5 | ADH66_RS00530 | -
LPLIPAL2A160: Lysophospholipase L2 (2-acylglycerophosphotidate, n-C16:0) | 2-hexadecanoyl-sn-glycerol 3-phosphate + H2O => Glycerol 3-phosphate + 2 H+ + Hexadecanoate (n-C16:0) | cytosol | 3.1.1.5 | ADH66_RS00530 | -
LPLIPAL2A161: Lysophospholipase L2 (2-acylglycerophosphotidate, n-C16:1) | 2-hexadec-9-enoyl-sn-glycerol 3-phosphate + H2O => Glycerol 3-phosphate + 2 H+ + Hexadecenoate (n-C16:1) | cytosol | 3.1.1.5 | ADH66_RS00530 | -
LPLIPAL2A180: Lysophospholipase L2 (2-acylglycerophosphotidate, n-C18:0) | 2-octadecanoyl-sn-glycerol 3-phosphate + H2O => Glycerol 3-phosphate + 2 H+ + octadecanoate (n-C18:0) | cytosol | 3.1.1.5 | ADH66_RS00530 | -
LPLIPAL2A181: Lysophospholipase L2 (2-acylglycerophosphotidate, n-C18:1) | 2-octadec-11-enoyl-sn-glycerol 3-phosphate + H2O => Glycerol 3-phosphate + 2 H+ + octadecenoate (n-C18:1) | cytosol | 3.1.1.5 | ADH66_RS00530 | -
LPLIPAL2E120: Lysophospholipase L2 (2-acylglycerophosphoethanolamine, n-C12:0) | 2-Acyl-sn-glycero-3-phosphoethanolamine (n-C12:0) + H2O => laurate + sn-Glycero-3-phosphoethanolamine + H+ | cytosol | 3.1.1.5 | ADH66_RS00530 | -
LPLIPAL2E140: Lysophospholipase L2 (2-acylglycerophosphoethanolamine, n-C14:0) | 2-Acyl-sn-glycero-3-phosphoethanolamine (n-C14:0) + H2O => sn-Glycero-3-phosphoethanolamine + H+ + tetradecanoate (n-C14:0) | cytosol | 3.1.1.5 | ADH66_RS00530 | -
LPLIPAL2E141: Lysophospholipase L2 (2-acylglycerophosphoethanolamine, n-C14:1) | 2-Acyl-sn-glycero-3-phosphoethanolamine (n-C14:1) + H2O => sn-Glycero-3-phosphoethanolamine + H+ + tetradecenoate (n-C14:1) | cytosol | 3.1.1.5 | ADH66_RS00530 | -
LPLIPAL2E160: Lysophospholipase L2 (2-acylglycerophosphoethanolamine, n-C16:0) | 2-Acyl-sn-glycero-3-phosphoethanolamine (n-C16:0) + H2O => sn-Glycero-3-phosphoethanolamine + H+ + Hexadecanoate (n-C16:0) | cytosol | 3.1.1.5 | ADH66_RS00530 | -
LPLIPAL2E161: Lysophospholipase L2 (2-acylglycerophosphoethanolamine, n-C16:1) | 2-Acyl-sn-glycero-3-phosphoethanolamine (n-C16:1) + H2O => sn-Glycero-3-phosphoethanolamine + H+ + Hexadecenoate (n-C16:1) | cytosol | 3.1.1.5 | ADH66_RS00530 | -
LPLIPAL2E180: Lysophospholipase L2 (2-acylglycerophosphoethanolamine, n-C18:0) | 2-Acyl-sn-glycero-3-phosphoethanolamine (n-C18:0) + H2O => sn-Glycero-3-phosphoethanolamine + H+ + octadecanoate (n-C18:0) | cytosol | 3.1.1.5 | ADH66_RS00530 | -
LPLIPAL2E181: Lysophospholipase L2 (2-acylglycerophosphoethanolamine, n-C18:1) | 2-Acyl-sn-glycero-3-phosphoethanolamine (n-C18:1) + H2O => sn-Glycero-3-phosphoethanolamine + H+ + octadecenoate (n-C18:1) | cytosol | 3.1.1.5 | ADH66_RS00530 | -
LPLIPAL2G120: Lysophospholipase L2 (2-acylglycerophosphoglycerol, n-C12:0) | 2-Acyl-sn-glycero-3-phosphoglycerol (n-C12:0) + H2O => laurate + Glycerophosphoglycerol + H+ | cytosol | 3.1.1.5 | ADH66_RS00530 | -
LPLIPAL2G140: Lysophospholipase L2 (2-acylglycerophosphoglycerol, n-C14:0) | 2-Acyl-sn-glycero-3-phosphoglycerol (n-C14:0) + H2O => Glycerophosphoglycerol + H+ + tetradecanoate (n-C14:0) | cytosol | 3.1.1.5 | ADH66_RS00530 | -
LPLIPAL2G141: Lysophospholipase L2 (2-acylglycerophosphoglycerol, n-C14:1) | 2-Acyl-sn-glycero-3-phosphoglycerol (n-C14:1) + H2O => Glycerophosphoglycerol + H+ + tetradecenoate (n-C14:1) | cytosol | 3.1.1.5 | ADH66_RS00530 | -
LPLIPAL2G160: Lysophospholipase L2 (2-acylglycerophosphoglycerol, n-C16:0) | 2-Acyl-sn-glycero-3-phosphoglycerol (n-C16:0) + H2O => Glycerophosphoglycerol + H+ + Hexadecanoate (n-C16:0) | cytosol | 3.1.1.5 | ADH66_RS00530 | -
LPLIPAL2G161: Lysophospholipase L2 (2-acylglycerophosphoglycerol, n-C16:1) | 2-Acyl-sn-glycero-3-phosphoglycerol (n-C16:1) + H2O => Glycerophosphoglycerol + H+ + Hexadecenoate (n-C16:1) | cytosol | 3.1.1.5 | ADH66_RS00530 | -
LPLIPAL2G180: Lysophospholipase L2 (2-acylglycerophosphoglycerol, n-C18:0) | 2-Acyl-sn-glycero-3-phosphoglycerol (n-C18:0) + H2O => Glycerophosphoglycerol + H+ + octadecanoate (n-C18:0) | cytosol | 3.1.1.5 | ADH66_RS00530 | -
LPLIPAL2G181: Lysophospholipase L2 (2-acylglycerophosphoglycerol, n-C18:1) | 2-Acyl-sn-glycero-3-phosphoglycerol (n-C18:1) + H2O => Glycerophosphoglycerol + H+ + octadecenoate (n-C18:1) | cytosol | 3.1.1.5 | ADH66_RS00530 | -

Genes: ADH66_RS00195, ADH66_RS00510, ADH66_RS16290, ADH66_RS11645, ADH66_RS14875, ADH66_RS04250, ADH66_RS14940, ADH66_RS16610, ADH66_RS13205, ADH66_RS03015, ADH66_RS04315, ADH66_RS00530, ADH66_RS17585, ADH66_RS00265